One subsystem of Gut microbiome atlas model msp_0962, a genome-scale metabolic model of unclassified Anaerotruncus (metagenomic species pangenome msp_0962): 3 reactions.
The model file names no subsystems; reactions are grouped by the subsystem or pathway that their identifiers have in BiGG, VMH, KEGG or MetaCyc, so a group may be only a fragment of its pathway.

1. Ammonia:(acceptor) oxidoreductase, EC 1.7.1.10, 1.7.99.1
   NADH + 2 H+ + Hydroxylamine → H2O + NAD + NH3  (cytosol)

2. ATP:carbamate phosphotransferase, EC 2.7.2.2
   ADP + Carbamoylphosphate → ATP + H+ + Carbamate  (cytosol)

3. reduced ferredoxin:dinitrogen oxidoreductase (ATP-hydrolysing), EC 1.18.6.1
   16 H2O + 16 ATP + N2 + 8 Reducedferredoxin ⇌ 16 ADP + 16 Phosphate + 2 NH3 + 6 H+ + 8 Oxidizedferredoxin + H2  (cytosol)

Subsystem: Nitrogen metabolism